Protein glycosylation in Austwickia chelonae NBRC 105200

Class: Protein modification. Proteins placed by automatic annotation (unreviewed entries).

Other members. Genes: pmt (AUCHE_08_02280, K6VRP1)
